Propanoate metabolism in Mycolicibacterium smegmatis MC2 155
Subsystem of KBase model GCF_000015005.1, a genome-scale metabolic model of Mycolicibacterium smegmatis MC2 155. It holds 12 reactions and 18 genes.
The model file names no subsystems; reactions are grouped by the subsystem or pathway that their identifiers have in BiGG, VMH, KEGG or MetaCyc, so a group may be only a fragment of its pathway.

- NAD + CoA + 3-Oxo-2-methylpropanoate <=> NADH + CO2 + Propionyl-CoA in the cytosol. 2-Methyl-3-oxopropanoate:NAD+ oxidoreductase (CoA-propanoylating) (EC 1.2.1.27), encoded by MSMEG_2449 or MSMEG_1498.
- H2O + Oxaloacetate + Propionyl-CoA => CoA + H+ + 2-Methylcitrate in the cytosol. propanoyl-CoA:oxaloacetate C-propanoyltransferase (thioester-hydrolysing, 1-carboxyethyl-forming) (EC 2.3.3.5, 4.1.3.31), encoded by MSMEG_6647.
- 2-Methylcitrate <=> H2O + cis-2-Methylaconitate in the cytosol. 2-Hydroxybutane-1,2,3-tricarboxylate hydro-lyase (EC 4.2.1.79), encoded by MSMEG_6645.
- Methylisocitrate <=> H2O + cis-2-Methylaconitate in the cytosol. (2S,3R)-3-Hydroxybutane-1,2,3-tricarboxylate hydro-lyase (EC 4.2.1.99), encoded by MSMEG_3143.
- Phosphate + Propionyl-CoA <=> CoA + Propionyl phosphate in the cytosol. propanoyl-CoA:phosphate propanoyltransferase (EC 2.3.1.-, 2.3.1.222, 2.3.1.8), encoded by MSMEG_0783.
- ATP + Propionate <=> ADP + Propionyl phosphate in the cytosol. ATP:propanoate phosphotransferase (EC 2.7.2.1, 2.7.2.15), encoded by MSMEG_0784.
- ATP + CoA + Propionate <=> ADP + Phosphate + Propionyl-CoA in the cytosol. Propanoate:CoA ligase (ADP-forming) (EC 6.2.1.13), encoded by MSMEG_5404 and MSMEG_6179 and MSMEG_5650.
- 1,2-Propanediol => H2O + Propanal in the cytosol. Propane-1,2-diol hydro-lyase (EC 4.2.1.28), encoded by (MSMEG_0497 and MSMEG_6321 and MSMEG_1547) or MSMEG_1546 or MSMEG_1548.
- Methylisocitrate <=> Pyruvate + Succinate in the cytosol. (2S,3R)-3-hydroxybutane-1,2,3-tricarboxylate pyruvate-lyase (succinate-forming) (EC 4.1.3.30), encoded by MSMEG_6646 and MSMEG_4393.
- PPi + Propionyladenylate => ATP + Propionate in the cytosol. ATP:propanoate adenylyltransferase (EC 6.2.1.1, 6.2.1.17), encoded by MSMEG_5404 and MSMEG_6179 and MSMEG_5650.
- CoA + Propionyladenylate => AMP + H+ + Propionyl-CoA in the cytosol. Propionyladenylate:CoA propionyltransferase (EC 6.2.1.1, 6.2.1.17), encoded by MSMEG_6179 and MSMEG_5404 and MSMEG_5650.
- Acetate + Acetoacetyl-CoA <=> Acetyl-CoA + Acetoacetate in the cytosol. Acetoacetyl-CoA:acetate CoA-transferase (EC 2.8.3.-, 2.8.3.8), encoded by MSMEG_4168.

Genes: MSMEG_2449, MSMEG_1498, MSMEG_0497, MSMEG_6321, MSMEG_1547, MSMEG_1546, MSMEG_1548, MSMEG_6647, MSMEG_6646, MSMEG_4393, MSMEG_0783, MSMEG_5404, MSMEG_6179, MSMEG_5650, MSMEG_6645, MSMEG_0784, MSMEG_3143, MSMEG_4168